CDP-diacylglycerol biosynthesis in Anaerobium acetethylicum

Class: Phospholipid metabolism. Proteins placed by automatic annotation (unreviewed entries).

Sub-pathway: CDP-diacylglycerol from sn-glycerol 3-phosphate
Step 3 of 3: phosphatidate cytidylyltransferase (EC 2.7.7.41). Genes: SAMN05421730_100319 (A0A1D3TQQ2)
  a 1,2-diacyl-sn-glycero-3-phosphate + CTP + H(+) = a CDP-1,2-diacyl-sn-glycerol + diphosphate [RHEA:16229]
